A0A0G2K371
Organism: Rattus norvegicus (translated from human by orthology)
Evidence: text mining, prediction, high-throughput screens or automatic expansion of pathway diagrams; not curated as such by hand
Identifier: A0A0G2K371

Text-mined or predicted regulation:
- Transcription factors without a cited paper, each regulates transcription of A0A0G2K371: A0A8I5ZMQ8, E2f4, Ets1, Gata3, Spi1, Tal1, Tfap2c [PAZAR, DoRothEA confidence D]; A0A8I6AEB9, A0A8I6APA0, A6HID6, A6JXS1, A6K0R2, Cdx2, Cux1, Foxk2, Foxm1, Meis1, Nr5a2, Pdx1, Pou4f2, Snapc4, Tcf7l2, Tfap2a [ReMap, DoRothEA confidence D]; Foxa1 [PAZAR, ReMap, DoRothEA confidence B]; Gata2 [JASPAR, ReMap, DoRothEA confidence C]; Gata6 [HOCOMOCO, JASPAR, ReMap, DoRothEA confidence C]; Hnf4a [ARACNe-GTEx, PAZAR, DoRothEA confidence D]; Nrf1 [HOCOMOCO, ReMap, DoRothEA confidence C]